Acarbose and validamycin biosynthesis - Tomitella fengzijianii
KEGG pathway toy00525
Organism: Tomitella fengzijianii (Prokaryotes > Bacteria > Actinomycetota > Tomitella)
The steps and any description are KEGG's general ones. This genome's genes are matched to them by orthology.
Class: Metabolism > Biosynthesis of other secondary metabolites

[Reactions]
  D-Glucose 1-phosphate => dTDP-glucose. dTTP + D-Glucose 1-phosphate <=> Diphosphate + dTDP-glucose (R02328, EC 2.7.7.24). Catalysed by glucose-1-phosphate thymidylyltransferase: rfbA (FO059_02815).
  dTDP-glucose => dTDP-4-oxo-6-deoxy-D-glucose. dTDP-glucose <=> dTDP-4-oxo-6-deoxy-D-glucose + H2O (R06513, EC 4.2.1.46). Catalysed by dTDP-glucose 4,6-dehydratase: rfbB (FO059_02805).
